# Cell wall organisation > hemicellulose > heteromannan > biosynthesis > mannan synthase activities

Organism: Oropetium thomaeum
Source: MapMan bin assignment (PLAZA 5.0)

Cell wall organisation > hemicellulose > heteromannan > biosynthesis > mannan synthase activities > mannan synthase (CSLA) (10):
Ot_Chr1_g04187, Ot_Chr1_g18462, Ot_Chr1_g20963, Ot_Chr2_g06290, Ot_Chr2_gn32504, Ot_Chr2_gn32616, Ot_Chr4_g00208, Ot_Chr4_g19689, Ot_Chr7_gn37922, Ot_Chr9_g02242

Cell wall organisation > hemicellulose > heteromannan > biosynthesis > mannan synthase activities > mannan synthase (CSLD) (6):
Ot_Chr10_g16907, Ot_Chr9_gn39725, Ot_Chr1_gn30969, Ot_Chr10_gn30288, Ot_Chr9_gn39572, Ot_Chr2_gn32038

Identifier: 21.2.3.1.1
Parent bin: Cell wall organisation > hemicellulose > heteromannan > biosynthesis
Child terms with annotated genes: Cell wall organisation > hemicellulose > heteromannan > biosynthesis > mannan synthase activities > mannan synthase (CSLA) (10); Cell wall organisation > hemicellulose > heteromannan > biosynthesis > mannan synthase activities > mannan synthase (CSLD) (6)
